Organism: Capsella grandiflora
Source: CgrandifloraCyc enzyme list, placed on PMN pathways by enzyme name (computationally predicted pathway/genome database)

Steps:
1. 5 H+ [in] + NADH [in] + a ubiquinone <=> 4 H+ [out] + NAD+ [in] + a ubiquinol (EC 7.1.1.2; location: inner membrane (sensu Gram-negative Bacteria))
   enzyme: NADH:ubiquinone oxidoreductase (H+-transporting), encoded by Cagra.13768s0015, Cagra.12076s0012, Cagra.0301s0062, Cagra.0210s0016, Cagra.0635s0024, Cagra.5341s0003, Cagra.2007s0049, Cagra.0824s0040, Cagra.2991s0031, Cagra.0342s0047, Cagra.2968s0012, Cagra.1125s0006, Cagra.1961s0046, Cagra.6994s0002, Cagra.3622s0001, Cagra.0664s0016, Cagra.2564s0005, Cagra.4961s0004, Cagra.4961s0005, Cagra.0134s0012, Cagra.1060s0003, Cagra.0084s0028, Cagra.0147s0070, Cagra.0549s0005, Cagra.1361s0048, Cagra.8346s0002, Cagra.0430s0056, Cagra.23916s0001, Cagra.11254s0004, Cagra.5120s0004, Cagra.1613s0012, Cagra.5120s0005, Cagra.5120s0008, Cagra.0563s0004, Cagra.5120s0013, Cagra.14421s0002, Cagra.14421s0003, Cagra.9801s0009, Cagra.5249s0013, Cagra.0182s0003, Cagra.0248s0028, Cagra.1365s0067, Cagra.2098s0076, Cagra.1912s0015, Cagra.2636s0015, Cagra.3325s0006, Cagra.1681s0010, Cagra.0551s0025, Cagra.17899s0001
   enzyme: NADH:ubiquinone oxidoreductase, encoded by Cagra.30114s0001, Cagra.0594s0010, Cagra.5070s0022, Cagra.1826s0001, Cagra.1671s0341, Cagra.1225s0075, Cagra.1365s0089, Cagra.20132s0002
2. a ubiquinol + 2 oxidized c-type cytochrome [out] => 2 H+ [out] + a ubiquinone + 2 reduced c-type cytochrome [out] (EC 7.1.1.8)
   enzyme: ubiquinol-cytochrome C oxidoreductase, encoded by Cagra.0160s0002, Cagra.3823s0008, Cagra.10745s0004, Cagra.1036s0003, Cagra.5120s0021, Cagra.0596s0032, Cagra.0596s0033, Cagra.1917s0018, Cagra.5650s0018
3. dioxygen [in] + 8 H+ [in] + 4 reduced c-type cytochrome [out] => 4 H+ [out] + 2 H2O [in] + 4 oxidized c-type cytochrome [out] (EC 7.1.1.9)
   enzyme: cytochrome c oxidase, encoded by Cagra.1372s0021, Cagra.1561s0024, Cagra.13768s0008, Cagra.0534s0013, Cagra.0534s0029, Cagra.12076s0010, Cagra.0301s0006, Cagra.0301s0016, Cagra.2235s0010, Cagra.0402s0063, Cagra.0402s0066, Cagra.11315s0006, Cagra.2315s0002, Cagra.0635s0002, Cagra.5641s0042, Cagra.0736s0013, Cagra.0736s0024, Cagra.2007s0048, Cagra.2007s0050, Cagra.1078s0007, Cagra.1062s0031, Cagra.0824s0130, Cagra.2350s0059, Cagra.10413s0001, Cagra.0824s0020, Cagra.1062s0008, Cagra.1062s0061, Cagra.1189s0045, Cagra.0381s0004, Cagra.0888s0007, Cagra.2231s0028, Cagra.0917s0029, Cagra.2991s0011, Cagra.12963s0003, Cagra.0483s0008, Cagra.1954s0010, Cagra.2623s0005, Cagra.4694s0006, Cagra.0990s0006, Cagra.1085s0063, Cagra.1232s0015, Cagra.1305s0025, Cagra.1317s0054, Cagra.2516s0018, Cagra.1220s0007, Cagra.0686s0070, Cagra.2864s0005, Cagra.0568s0032, Cagra.11598s0002, Cagra.11598s0005, Cagra.7352s0011, Cagra.7352s0014, Cagra.0277s0008, Cagra.0666s0013, Cagra.6942s0028, Cagra.0666s0012, Cagra.0926s0008, Cagra.0926s0094, Cagra.1961s0032, Cagra.0860s0016, Cagra.0062s0012, Cagra.0537s0021, Cagra.0664s0026, Cagra.6539s0001, Cagra.8452s0002, Cagra.0946s0003, Cagra.6748s0003, Cagra.1194s0069, Cagra.3373s0037, Cagra.1841s0003, Cagra.0450s0021, Cagra.0450s0033, Cagra.2207s0001, Cagra.0380s0017, Cagra.0380s0047, Cagra.1336s0013, Cagra.0558s0012, Cagra.0355s0002, Cagra.3501s0160, Cagra.5414s0022, Cagra.5414s0053, Cagra.3025s0009, Cagra.2494s0020, Cagra.1671s0244, Cagra.2374s0013, Cagra.1671s0205, Cagra.1671s0103, Cagra.14461s0001, Cagra.24168s0001, Cagra.0897s0026, Cagra.0897s0029, Cagra.0645s0025, Cagra.0851s0002, Cagra.0698s0026, Cagra.9490s0004, Cagra.16319s0003, Cagra.4222s0004, Cagra.1655s0024, Cagra.0228s0065, Cagra.0844s0013, Cagra.0007s0056, Cagra.0569s0020, Cagra.5525s0004, Cagra.4961s0001, Cagra.0007s0016, Cagra.0147s0003, Cagra.2471s0032, Cagra.0084s0011, Cagra.0084s0029, Cagra.0787s0002, Cagra.6197s0014, Cagra.0239s0039, Cagra.12607s0004, Cagra.0993s0013, Cagra.0077s0022, Cagra.11220s0003, Cagra.1036s0019, Cagra.1036s0023, Cagra.4306s0006, Cagra.4306s0017, Cagra.0542s0025, Cagra.14002s0006, Cagra.1158s0004, Cagra.3517s0007, Cagra.0645s0022, Cagra.0050s0093, Cagra.0925s0067, Cagra.2954s0001, Cagra.0612s0061, Cagra.6617s0005, Cagra.5120s0017, Cagra.2248s0002, Cagra.1203s0001, Cagra.2238s0070, Cagra.5249s0016, Cagra.1838s0010, Cagra.23565s0012, Cagra.1838s0006, Cagra.2179s0050, Cagra.6133s0026, Cagra.2179s0038, Cagra.1415s0010, Cagra.0154s0022, Cagra.4137s0024, Cagra.2420s0011, Cagra.4909s0022, Cagra.0202s0020, Cagra.1157s0018, Cagra.1365s0036, Cagra.1365s0060, Cagra.1365s0063, Cagra.0812s0013, Cagra.4205s0005, Cagra.2098s0031, Cagra.0026s0009, Cagra.4273s0006, Cagra.0596s0015, Cagra.0596s0019, Cagra.0434s0053, Cagra.5862s0024, Cagra.0650s0003, Cagra.8996s0019, Cagra.2961s0011, Cagra.1582s0016, Cagra.26578s0004, Cagra.1637s0015, Cagra.3132s0027, Cagra.7865s0003, Cagra.15017s0003, Cagra.15017s0004, Cagra.5647s0046, Cagra.6165s0003, Cagra.1681s0055, Cagra.4395s0220, Cagra.5105s0004, Cagra.4395s0102, Cagra.4395s0108, Cagra.2117s0010, Cagra.1508s0010, Cagra.1508s0050, Cagra.6571s0002, Cagra.0578s0074, Cagra.17293s0001, Cagra.3375s0007, Cagra.1136s0003, Cagra.2230s0008, Cagra.2418s0005, Cagra.0448s0024, Cagra.1917s0005, Cagra.3598s0010, Cagra.1642s0074, Cagra.0391s0006, Cagra.2641s0010, Cagra.2641s0013, Cagra.4553s0028, Cagra.5128s0004
4. a ubiquinone + succinate [in] => a ubiquinol + fumarate [in] (EC 1.3.5.1; location: inner membrane (sensu Gram-negative Bacteria))
   enzyme: succinate:quinone oxidoreductase, encoded by Cagra.13768s0005, Cagra.0608s0010, Cagra.4003s0045, Cagra.0050s0049, Cagra.0050s0060, Cagra.4395s0038

Genes (268): Cagra.13768s0015, Cagra.12076s0012, Cagra.0301s0062, Cagra.0210s0016, Cagra.0635s0024, Cagra.5341s0003, Cagra.2007s0049, Cagra.0824s0040, Cagra.2991s0031, Cagra.0342s0047, Cagra.2968s0012, Cagra.1125s0006, Cagra.1961s0046, Cagra.6994s0002, Cagra.3622s0001, Cagra.30114s0001, Cagra.0664s0016, Cagra.0594s0010, Cagra.5070s0022, Cagra.2564s0005, Cagra.1826s0001, Cagra.1671s0341, Cagra.4961s0004, Cagra.4961s0005, Cagra.0134s0012, Cagra.1060s0003, Cagra.0084s0028, Cagra.0147s0070, Cagra.0549s0005, Cagra.1361s0048, Cagra.8346s0002, Cagra.0430s0056, Cagra.1225s0075, Cagra.23916s0001, Cagra.11254s0004, Cagra.5120s0004, Cagra.1613s0012, Cagra.5120s0005, Cagra.5120s0008, Cagra.0563s0004, Cagra.5120s0013, Cagra.14421s0002, Cagra.14421s0003, Cagra.9801s0009, Cagra.5249s0013, Cagra.0182s0003, Cagra.0248s0028, Cagra.1365s0067, Cagra.1365s0089, Cagra.2098s0076, Cagra.1912s0015, Cagra.2636s0015, Cagra.3325s0006, Cagra.1681s0010, Cagra.0551s0025, Cagra.20132s0002, Cagra.17899s0001, Cagra.0160s0002, Cagra.3823s0008, Cagra.10745s0004, Cagra.1036s0003, Cagra.5120s0021, Cagra.0596s0032, Cagra.0596s0033, Cagra.1917s0018, Cagra.5650s0018, Cagra.1372s0021, Cagra.1561s0024, Cagra.13768s0008, Cagra.0534s0013, Cagra.0534s0029, Cagra.12076s0010, Cagra.0301s0006, Cagra.0301s0016, Cagra.2235s0010, Cagra.0402s0063, Cagra.0402s0066, Cagra.11315s0006, Cagra.2315s0002, Cagra.0635s0002, Cagra.5641s0042, Cagra.0736s0013, Cagra.0736s0024, Cagra.2007s0048, Cagra.2007s0050, Cagra.1078s0007, Cagra.1062s0031, Cagra.0824s0130, Cagra.2350s0059, Cagra.10413s0001, Cagra.0824s0020, Cagra.1062s0008, Cagra.1062s0061, Cagra.1189s0045, Cagra.0381s0004, Cagra.0888s0007, Cagra.2231s0028, Cagra.0917s0029, Cagra.2991s0011, Cagra.12963s0003, Cagra.0483s0008, Cagra.1954s0010, Cagra.2623s0005, Cagra.4694s0006, Cagra.0990s0006, Cagra.1085s0063, Cagra.1232s0015, Cagra.1305s0025, Cagra.1317s0054, Cagra.2516s0018, Cagra.1220s0007, Cagra.0686s0070, Cagra.2864s0005, Cagra.0568s0032, Cagra.11598s0002, Cagra.11598s0005, Cagra.7352s0011, Cagra.7352s0014, Cagra.0277s0008, Cagra.0666s0013, Cagra.6942s0028, Cagra.0666s0012, Cagra.0926s0008, Cagra.0926s0094, Cagra.1961s0032, Cagra.0860s0016, Cagra.0062s0012, Cagra.0537s0021, Cagra.0664s0026, Cagra.6539s0001, Cagra.8452s0002, Cagra.0946s0003, Cagra.6748s0003, Cagra.1194s0069, Cagra.3373s0037, Cagra.1841s0003, Cagra.0450s0021, Cagra.0450s0033, Cagra.2207s0001, Cagra.0380s0017, Cagra.0380s0047, Cagra.1336s0013, Cagra.0558s0012, Cagra.0355s0002, Cagra.3501s0160, Cagra.5414s0022, Cagra.5414s0053, Cagra.3025s0009, Cagra.2494s0020, Cagra.1671s0244, Cagra.2374s0013, Cagra.1671s0205, Cagra.1671s0103, Cagra.14461s0001, Cagra.24168s0001, Cagra.0897s0026, Cagra.0897s0029, Cagra.0645s0025, Cagra.0851s0002, Cagra.0698s0026, Cagra.9490s0004, Cagra.16319s0003, Cagra.4222s0004, Cagra.1655s0024, Cagra.0228s0065, Cagra.0844s0013, Cagra.0007s0056, Cagra.0569s0020, Cagra.5525s0004, Cagra.4961s0001, Cagra.0007s0016, Cagra.0147s0003, Cagra.2471s0032, Cagra.0084s0011, Cagra.0084s0029, Cagra.0787s0002, Cagra.6197s0014, Cagra.0239s0039, Cagra.12607s0004, Cagra.0993s0013, Cagra.0077s0022, Cagra.11220s0003, Cagra.1036s0019, Cagra.1036s0023, Cagra.4306s0006, Cagra.4306s0017, Cagra.0542s0025, Cagra.14002s0006, Cagra.1158s0004, Cagra.3517s0007, Cagra.0645s0022, Cagra.0050s0093, Cagra.0925s0067, Cagra.2954s0001, Cagra.0612s0061, Cagra.6617s0005, Cagra.5120s0017, Cagra.2248s0002, Cagra.1203s0001, Cagra.2238s0070, Cagra.5249s0016, Cagra.1838s0010, Cagra.23565s0012, Cagra.1838s0006, Cagra.2179s0050, Cagra.6133s0026, Cagra.2179s0038, Cagra.1415s0010, Cagra.0154s0022, Cagra.4137s0024, Cagra.2420s0011, Cagra.4909s0022, Cagra.0202s0020, Cagra.1157s0018, Cagra.1365s0036, Cagra.1365s0060, Cagra.1365s0063, Cagra.0812s0013, Cagra.4205s0005, Cagra.2098s0031, Cagra.0026s0009, Cagra.4273s0006, Cagra.0596s0015, Cagra.0596s0019, Cagra.0434s0053, Cagra.5862s0024, Cagra.0650s0003, Cagra.8996s0019, Cagra.2961s0011, Cagra.1582s0016, Cagra.26578s0004, Cagra.1637s0015, Cagra.3132s0027, Cagra.7865s0003, Cagra.15017s0003, Cagra.15017s0004, Cagra.5647s0046, Cagra.6165s0003, Cagra.1681s0055, Cagra.4395s0220, Cagra.5105s0004, Cagra.4395s0102, Cagra.4395s0108, Cagra.2117s0010, Cagra.1508s0010, Cagra.1508s0050, Cagra.6571s0002, Cagra.0578s0074, Cagra.17293s0001, Cagra.3375s0007, Cagra.1136s0003, Cagra.2230s0008, Cagra.2418s0005, Cagra.0448s0024, Cagra.1917s0005, Cagra.3598s0010, Cagra.1642s0074, Cagra.0391s0006, Cagra.2641s0010, Cagra.2641s0013, Cagra.4553s0028, Cagra.5128s0004, Cagra.13768s0005, Cagra.0608s0010, Cagra.4003s0045, Cagra.0050s0049, Cagra.0050s0060, Cagra.4395s0038

The pathway described above is: aerobic respiration I (cytochrome c)

Identifier: PWY-3781
Pathway class: Aerobic Respiration; Electron Transfer Chains
Evidence in the reference record: computational

Summary (from the reference record of this pathway):
NADH and FADH2 are formed in the glycolytic and TCA cycles. Each of these energy-rich molecules has a pair of electrons with high transfer potential. The free energy liberated during transfer of those electrons can be used for synthesizing ATP. This electron transfer is performed by a series of four large electron carriers complexes also known as complex I-IV (electron transport chain or respiratory chain), present in the inner mitochondrial membrane. These complexes facilitate the passage of electrons from lower to higher redox potentials. Of those complexes, complex I and II are involved in the oxidation of NADH and FADH2. The flow of electrons resulting from this oxidation causes protons to be pumped from the matrix side to the intermembrane space. This flow generates a proton-motive force composed of a pH gradient and a membrane potential. Those protons flow back into the matrix through various routes. Particularly, protons flow back through the ATP-synthesizing complex embedded in the mitochondrial membrane leading to the synthesis of ATP. Aerobic respiration combines the transport of electrons resulting from the oxidation of NADH and FADH2, paralleled with the creation of a proton gradient and accompanying membrane potential, leading to the synthesis of ATP.
